D-tagatose 6-phosphate degradation in Sellimonas intestinalis

Class: Carbohydrate metabolism. Proteins placed by automatic annotation (unreviewed entries).

Sub-pathway: D-glyceraldehyde 3-phosphate and glycerone phosphate from D-tagatose 6-phosphate
Step 1 of 2: tagatose-6-phosphate kinase (EC 2.7.1.144). Genes: pfkB (DW016_14295, A0A3E3JYQ0)
  D-tagatofuranose 6-phosphate + ATP = D-tagatofuranose 1,6-bisphosphate + ADP + H(+) [RHEA:12420]
